C21-steroid hormone metabolism in Leptonychotes weddellii

Class: Lipid metabolism. Proteins placed by automatic annotation (unreviewed entries).

Member: cholesterol monooxygenase (side-chain-cleaving) (EC 1.14.15.6). Genes: LOC102743616 (A0A2U3Y9V0)
  6 reduced [adrenodoxin] + cholesterol + 3 O2 + 6 H(+) = 4-methylpentanal + pregnenolone + 6 oxidized [adrenodoxin] + 4 H2O [RHEA:35739]
  2 reduced [adrenodoxin] + cholesterol + O2 + 2 H(+) = (22R)-hydroxycholesterol + 2 oxidized [adrenodoxin] + H2O [RHEA:34335]
  (20R,22R)-20,22-dihydroxycholesterol + 2 reduced [adrenodoxin] + O2 + 2 H(+) = 4-methylpentanal + pregnenolone + 2 oxidized [adrenodoxin] + 2 H2O [RHEA:34343]
Member: cholesterol monooxygenase (side-chain-cleaving) (EC 1.14.15.6). Genes: LOC102743616 (A0A7F8RDS6)
  6 reduced [adrenodoxin] + cholesterol + 3 O2 + 6 H(+) = 4-methylpentanal + pregnenolone + 6 oxidized [adrenodoxin] + 4 H2O [RHEA:35739]
  (20R,22R)-20,22-dihydroxycholesterol + 2 reduced [adrenodoxin] + O2 + 2 H(+) = 4-methylpentanal + pregnenolone + 2 oxidized [adrenodoxin] + 2 H2O [RHEA:34343]
  2 reduced [adrenodoxin] + cholesterol + O2 + 2 H(+) = (22R)-hydroxycholesterol + 2 oxidized [adrenodoxin] + H2O [RHEA:34335]
